# Proteasome - Streptomyces lincolnensis
KEGG pathway sls03050
Organism: Streptomyces lincolnensis (Prokaryotes > Bacteria > Actinomycetota > Streptomyces)
Projected from a reference pathway through KEGG orthologs, so not all of it need apply to this organism.
Class: Genetic Information Processing > Folding, sorting and degradation

The proteasome is a protein-destroying apparatus involved in many essential cellular functions, such as regulation of cell cycle, cell differentiation, signal transduction pathways, antigen processing for appropriate immune responses, stress signaling, inflammatory responses, and apoptosis. It is capable of degrading a variety of cellular proteins in a rapid and timely fashion and most substrate proteins are modified by ubiquitin before their degradation by the proteasome. The proteasome is a large protein complex consisting of a proteolytic core called the 20S particle and ancillary factors that regulate its activity in various ways. The most common form is the 26S proteasome containing one 20S core particle and two 19S regulatory particles that enable the proteasome to degrade ubiquitinated proteins by an ATP-dependent mechanism. Another form is the immunoproteasome containing two 11S regulatory particles, PA28 alpha and PA28 beta, which are induced by interferon gamma under the conditions of intensified immune response. Other regulatory particles include PA28 gamma and PA200. Although PA28 gamma also belongs to a family of activators of the 20S proteasome, it is localized within the nucleus and forms a homoheptamer. PA28 gamma has been implicated in the regulation of cell cycle progression and apoptosis. PA200 has been identified as a large nuclear protein that stimulates proteasomal hydrolysis of peptides.

## Genes
* SLINC_1863: AAA-family ATPase [K13527]
* SLINC_1859: 20S proteasome alpha-subunit [K03432; EC 3.4.25.1]
* SLINC_1860: 20S proteasome beta-subunit [K03433; EC 3.4.25.1]
* SLINC_7833: 20S proteasome beta-subunit [K03433; EC 3.4.25.1]
